# Protein biosynthesis > ribosome biogenesis > large ribosomal subunit (LSU) > LSU proteome > component RPL13a

Organism: Tarenaya hassleriana
Source: MapMan bin assignment (PLAZA 5.0)

Genes assigned to this bin (5):
- THA.LOC104804611
- THA.LOC104802671
- THA.LOC104808786
- THA.LOC104822501
- THA.LOC104818959

Identifier: 17.1.2.1.14
Parent bin: Protein biosynthesis > ribosome biogenesis > large ribosomal subunit (LSU) > LSU proteome
